Pyridoxine 5'-phosphate biosynthesis in Vibrio celticus

Class: Cofactor biosynthesis. Proteins placed by automatic annotation (unreviewed entries).

Sub-pathway: pyridoxine 5'-phosphate from D-erythrose 4-phosphate
Step 1 of 5: erythrose-4-phosphate dehydrogenase (EC 1.2.1.72). Genes: epd (VCE7224_00517, A0A1C3J9G3)
  D-erythrose 4-phosphate + NAD(+) + H2O = 4-phospho-D-erythronate + NADH + 2 H(+) [RHEA:12056]
Step 2 of 5: 4-phosphoerythronate dehydrogenase (EC 1.1.1.290). Genes: pdxB (VCE7224_00814, A0A1C3JA81)
  4-phospho-D-erythronate + NAD(+) = (R)-3-hydroxy-2-oxo-4-phosphooxybutanoate + NADH + H(+) [RHEA:18829]
Step 3 of 5: phosphoserine transaminase (EC 2.6.1.52). Genes: serC (VCE7224_00058, A0A1C3J851)
  4-(phosphooxy)-L-threonine + 2-oxoglutarate = (R)-3-hydroxy-2-oxo-4-phosphooxybutanoate + L-glutamate [RHEA:16573]
  O-phospho-L-serine + 2-oxoglutarate = 3-phosphooxypyruvate + L-glutamate [RHEA:14329]
Step 4 of 5: 4-hydroxythreonine-4-phosphate dehydrogenase (EC 1.1.1.262). Genes: pdxA (VCE7224_01664, A0A1C3JCT3)
  4-(phosphooxy)-L-threonine + NAD(+) = 3-amino-2-oxopropyl phosphate + CO2 + NADH [RHEA:32275]
Step 5 of 5: pyridoxine 5'-phosphate synthase (EC 2.6.99.2). Genes: pdxJ (VCE7224_00545, A0A1C3J9T9)
  3-amino-2-oxopropyl phosphate + 1-deoxy-D-xylulose 5-phosphate = pyridoxine 5'-phosphate + phosphate + 2 H2O + H(+) [RHEA:15265]
